RNA processing > organelle machinery > RNA modification > C-to-U RNA editing > PPR-type RNA editing factor activities > RNA editing factor (CLB19)
Oropetium thomaeum, MapMan bin assignment (PLAZA 5.0)

Identifier: 16.11.3.3.4.41
Parent bin: RNA processing > organelle machinery > RNA modification > C-to-U RNA editing > PPR-type RNA editing factor activities

Genes assigned to this bin (1):
- Ot_Chr1_g04344
